Pathway: Caffeine metabolism - Vitis riparia (riverbank grape)
KEGG pathway vri00232
Organism: Vitis riparia (riverbank grape) (Eukaryotes > Plants > Eudicots > Grape family)
Projected from a reference pathway through KEGG orthologs, so not all of it need apply to this organism.
Class: Metabolism > Biosynthesis of other secondary metabolites

Reactions:
1-Methylxanthine => 1-Methyluric acid. 1-Methylxanthine + H2O + Oxygen <=> 1-Methyluric acid + Hydrogen peroxide (R07942, EC 1.17.3.2). Catalysed by xanthine dehydrogenase/oxidase: 117915551.
1,3,7-Trimethyluric acid => 3,6,8-Trimethylallantoin. 1,3,7-Trimethyluric acid + Oxygen + 2 H2O <=> 3,6,8-Trimethylallantoin + CO2 + Hydrogen peroxide (R07981, EC 1.7.3.3). Catalysed by urate oxidase: 117927573, 117929383.
1,7-Dimethylxanthine => 1,7-Dimethyluric acid. 1,7-Dimethylxanthine + Oxygen + H2O <=> 1,7-Dimethyluric acid + Hydrogen peroxide (R07977, EC 1.17.3.2). Catalysed by xanthine dehydrogenase/oxidase: 117915551.
Theobromine => 3,7-Dimethyluric acid. Theobromine + H2O + Oxygen <=> 3,7-Dimethyluric acid + Hydrogen peroxide (R07978, EC 1.17.3.2). Catalysed by xanthine dehydrogenase/oxidase: 117915551.
7-Methylxanthine => 7-Methyluric acid. 7-Methylxanthine + Oxygen + H2O <=> 7-Methyluric acid + Hydrogen peroxide (R07979, EC 1.17.3.2). Catalysed by xanthine dehydrogenase/oxidase: 117915551.
